A KEGG organism pathway
Organism: Microbacterium esteraromaticum (Prokaryotes > Bacteria > Actinomycetota > Microbacterium)
Genes are placed on KEGG's reference pathway by orthology. The organism may not use every step.

## Reactions
* L-Glutamate => L-Glutamyl 5-phosphate. ATP + L-Glutamate <=> ADP + L-Glutamyl 5-phosphate (R00239, EC 2.7.2.11). Catalysed by glutamate 5-kinase: proB (PTQ19_08995).
* L-Glutamyl 5-phosphate => L-Glutamate 5-semialdehyde. L-Glutamate 5-semialdehyde + Orthophosphate + NADP+ <=> L-Glutamyl 5-phosphate + NADPH + H+ (R03313, EC 1.2.1.41). Catalysed by glutamate-5-semialdehyde dehydrogenase: PTQ19_08990.

Name of this pathway: Carbapenem biosynthesis - Microbacterium esteraromaticum
KEGG pathway mest00332
Class: Metabolism > Biosynthesis of other secondary metabolites
